A KEGG organism pathway
Organism: Rhinolophus ferrumequinum (greater horseshoe bat) (Eukaryotes > Animals > Mammals > Chiroptera)
Projected from a reference pathway through KEGG orthologs, so not all of it need apply to this organism.

## Interactions and regulation (reference wiring, genes placed by orthology)
  Key: -> activation, -| inhibition, => induced expression, =| repressed expression, --- binding, -+- dissociation, ..> indirect effect, -/- lost interaction, ... state change.
  L-Glutamate -> GRM1; GRIA1/GRIA2/GRIA3
  GRM1 -> GNAQ
  GNAQ -> PLCB1 group (PLCB1, PLCB4, PLCB2, PLCB3)
  PLCB1 group -> Diacylglycerol; D-myo-Inositol 1,4,5-trisphosphate
  D-myo-Inositol 1,4,5-trisphosphate -> ITPR1/ITPR2/ITPR3
  Diacylglycerol -> PRKCA/PRKCB/PRKCG
  PRKCA/PRKCB/PRKCG -/- TRPC3
  Calcium cation -> RYR1
  ATXN2/ATXN2L/ATXN3 -> ITPR1/ITPR2/ITPR3
  PDYN -> GRIN1 group (GRIN1, GRIN2A, GRIN2B, GRIN2C, GRIN2D, GRIN3A, GRIN3B)
  OMA1 -> OPA1
  PRKCA/PRKCB/PRKCG -| TRPC3
  SPTBN2 -| GRM1
  ATXN3 -| the complex of PSMA6 group (PSMA6, PSMA2, PSMA4, PSMA8, PSMA7, PSMA5, PSMA1, PSMA3, PSMB6, PSMB7, PSMB3, PSMB2, PSMB5, PSMB1, PSMB4, 117037527 [PSMA6], 117033749 [PSMA2], 117031647 [PSMA4], 117025161 [PSMB2]) + PSMC2 group (PSMC2, PSMC1, PSMC4, PSMC6, PSMC3, PSMC5, PSMD2, PSMD1, PSMD3, PSMD9, PSMD12, PSMD11, PSMD6, PSMD7, PSMD13, PSMD4, PSMD14, PSMD8, ADRM1, SEM1, 117027993 [PSMC1], 117021101 [PSMC6], 117026307 [SHFM1]) (indirect effect)
  the complex of ERN1 + TRAF2 -> MAP3K5
  MAP3K5 -> MAPK9 group (MAPK9, MAPK10, MAPK8, 117026302 [JNK])
  ATXN1/ATXN1L -| KAT5
  the complex of KAT5 + RORA -/- ITPR1; ATP2A3/ATP2A2/ATP2A1; TRPC3; SLC1A6; GRM1
  AMBRA1 -> BECN1/BECN2 (phosphorylation)
  ATXN3 -/- BECN1/BECN2
  PUM1/PUM2 -/- ATXN1/ATXN1L
  MTOR -| ULK1/ULK2 (phosphorylation)
  PIK3C3 -> 1-Phosphatidyl-1D-myo-inositol 3-phosphate
  1-Phosphatidyl-1D-myo-inositol 3-phosphate -> WIPI1/WIPI2
  ATG2B/ATG2A --- WIPI1/WIPI2
  TBP/TBPL1/TBPL2 -/- XBP1; MYOD1
  TBP/TBPL1/TBPL2 -| RBPJL/RBPJ; SP1; GTF2B; NFYA
  RELN -> VLDLR
  VLDLR --- DAB1
  DAB1 -> PIK3CD group (PIK3CD, PIK3CA, PIK3CB, PIK3R1, PIK3R3, PIK3R2)
  PIK3CD group -> AKT3/AKT1/AKT2

## Genes
  PIK3C3 (117011900): phosphatidylinositol 3-kinase catalytic subunit type 3 [K00914; EC 2.7.1.137]
  PIK3CD (117027443): phosphatidylinositol 4,5-bisphosphate 3-kinase catalytic subunit delta isoform isoform X1 [K00922; EC 2.7.1.153]
  PIK3CA (117035064): phosphatidylinositol 4,5-bisphosphate 3-kinase catalytic subunit alpha isoform [K00922; EC 2.7.1.153]
  PIK3CB (117037029): phosphatidylinositol 4,5-bisphosphate 3-kinase catalytic subunit beta isoform [K00922; EC 2.7.1.153]
  PIK3R1 (117024531): phosphatidylinositol 3-kinase regulatory subunit alpha isoform X1 [K02649]
  PIK3R3 (117027160): phosphoinositide-3-kinase regulatory subunit alpha/beta/delta [K02649]
  PIK3R2 (117038261): phosphatidylinositol 3-kinase regulatory subunit beta isoform X1 [K02649]
  PRKCA (117012818): protein kinase C alpha type isoform X1 [K02677; EC 2.7.11.13]
  PSMA1 (117030834): proteasome subunit alpha type-1 [K02725; EC 3.4.25.1]
  PSMA2 (117012291): proteasome subunit alpha type-2 [K02726; EC 3.4.25.1]
  117033749: LOW QUALITY PROTEIN: proteasome subunit alpha type-2-like [K02726; EC 3.4.25.1]
  PSMA3 (117023400): proteasome subunit alpha type-3 [K02727; EC 3.4.25.1]
  PSMA4 (117018887): proteasome subunit alpha type-4 [K02728; EC 3.4.25.1]
  117031647: proteasome subunit alpha type-4-like [K02728; EC 3.4.25.1]
  PSMA5 (117015133): proteasome subunit alpha type-5 [K02729; EC 3.4.25.1]
  PSMA6 (117022917): proteasome subunit alpha type-6 isoform X1 [K02730; EC 3.4.25.1]
  117037527: LOW QUALITY PROTEIN: proteasome subunit alpha type-6-like [K02730; EC 3.4.25.1]
  PSMA8 (117011882): proteasome subunit alpha-type 8 [K02731; EC 3.4.25.1]
  PSMA7 (117016329): proteasome subunit alpha type-7 [K02731; EC 3.4.25.1]
  PSMB1 (117019069): proteasome subunit beta type-1 [K02732; EC 3.4.25.1]
  117025161: proteasome subunit beta type-2-like [K02734; EC 3.4.25.1]
  PSMB2 (117027590): proteasome subunit beta type-2 [K02734; EC 3.4.25.1]
  PSMB3 (117013342): proteasome subunit beta type-3 [K02735; EC 3.4.25.1]
  PSMB4 (117014308): proteasome subunit beta type-4 [K02736; EC 3.4.25.1]
  PSMB5 (117024109): proteasome subunit beta type-5 [K02737; EC 3.4.25.1]
  PSMB6 (117013462): proteasome subunit beta type-6 [K02738; EC 3.4.25.1]
  PSMB7 (117031784): proteasome subunit beta type-7 [K02739; EC 3.4.25.1]
  PSMD2 (117012592): 26S proteasome non-ATPase regulatory subunit 2 [K03028]
  PSMD4 (117014352): 26S proteasome non-ATPase regulatory subunit 4 [K03029]
  PSMD14 (117026209): 26S proteasome non-ATPase regulatory subunit 14 [K03030]
  PSMD8 (117035552): 26S proteasome non-ATPase regulatory subunit 8 [K03031]
  PSMD1 (117025877): 26S proteasome non-ATPase regulatory subunit 1 [K03032]
  PSMD3 (117013601): 26S proteasome non-ATPase regulatory subunit 3 [K03033]
  PSMD12 (117013701): 26S proteasome non-ATPase regulatory subunit 12 [K03035]
  PSMD11 (117013068): 26S proteasome non-ATPase regulatory subunit 11 [K03036]
  PSMD6 (117037171): 26S proteasome non-ATPase regulatory subunit 6 [K03037]
  PSMD7 (117035195): 26S proteasome non-ATPase regulatory subunit 7 [K03038]
  PSMD13 (117030089): 26S proteasome non-ATPase regulatory subunit 13 [K03039]
  PSMC2 (117012418): 26S proteasome regulatory subunit 7 [K03061]
  PSMC1 (117023427): 26S proteasome regulatory subunit 4 [K03062]
  117027993: 26S proteasome regulatory subunit T2 [K03062]
  PSMC4 (117035480): 26S proteasome regulatory subunit 6B [K03063]
  117021101: 26S proteasome regulatory subunit T4 [K03064]
  PSMC6 (117023037): 26S proteasome regulatory subunit 10B isoform X1 [K03064]
  PSMC3 (117031327): 26S proteasome regulatory subunit 6A [K03065]
  PSMC5 (117013398): LOW QUALITY PROTEIN: 26S proteasome regulatory subunit 8 [K03066]
  TBP (117019068): transcription initiation factor TFIID TATA-box-binding protein [K03120]
  TBPL1 (117020190): transcription initiation factor TFIID TATA-box-binding protein [K03120]
  TBPL2 (117023119): transcription initiation factor TFIID TATA-box-binding protein [K03120]
  GTF2B (117027766): transcription initiation factor TFIIB [K03124]
  TRAF2 (117031652): TNF receptor-associated factor 2 [K03173; EC 2.3.2.27]
  CACNA1A (117037598): voltage-dependent P/Q-type calcium channel subunit alpha-1A isoform X1 [K04344]
  MAP3K5 (117020789): mitogen-activated protein kinase kinase kinase 5 isoform X1 [K04426; EC 2.7.11.25]
  MAPK9 (117016634): mitogen-activated protein kinase 9 isoform X1 [K04440; EC 2.7.11.24]
  MAPK10 (117022220): mitogen-activated protein kinase 10 isoform X1 [K04440; EC 2.7.11.24]
  117026302: mitogen-activated protein kinase 8-like [K04440; EC 2.7.11.24]
  MAPK8 (117035933): mitogen-activated protein kinase 8 isoform X1 [K04440; EC 2.7.11.24]
  AKT3 (117018458): RAC-gamma serine/threonine-protein kinase isoform X1 [K04456; EC 2.7.11.1]
  AKT1 (117023560): RAC-alpha serine/threonine-protein kinase isoform X1 [K04456; EC 2.7.11.1]
  AKT2 (117035083): RAC-beta serine/threonine-protein kinase [K04456; EC 2.7.11.1]
  GRM1 (117020443): metabotropic glutamate receptor 1 isoform X1 [K04603]
  GNAQ (117031869): guanine nucleotide-binding protein G(q) subunit alpha [K04634]
  SP1 (117028359): transcription factor Sp1 [K04684]
  KCNC3 (117035604): potassium voltage-gated channel Shaw-related subfamily C member 3 [K04889]
  KCND3 (117014942): potassium voltage-gated channel Shal-related subfamily D member 3 [K04893]
  ITPR1 (117037173): inositol 1,4,5-trisphosphate receptor type 1 isoform X1 [K04958]
  ITPR2 (117028439): inositol 1,4,5-trisphosphate receptor type 2 isoform X1 [K04959]
  ITPR3 (117020871): inositol 1,4,5-trisphosphate receptor type 3 [K04960]
  RYR1 (117034373): LOW QUALITY PROTEIN: ryanodine receptor 1 [K04961]
  TRPC3 (117038351): transient receptor potential cation channel subfamily C member 3 [K04966]
  GRIA1 (117016597): glutamate receptor 1 isoform X1 [K05197]
  GRIA2 (117037765): glutamate receptor 2 isoform X1 [K05198]
  GRIA3 (117025886): glutamate receptor 3 isoform X1 [K05199]
  GRIN1 (117031907): glutamate receptor ionotropic, NMDA 1 isoform X1 [K05208]
  GRIN2A (117019640): glutamate receptor ionotropic, NMDA 2A [K05209]
  GRIN2B (117029473): glutamate receptor ionotropic, NMDA 2B [K05210]
  GRIN2C (117013780): glutamate receptor ionotropic, NMDA 2C isoform X1 [K05211]
  GRIN2D (117034330): glutamate receptor ionotropic, NMDA 2D [K05212]
  GRIN3A (117032504): glutamate receptor ionotropic, NMDA 3A [K05213]
  GRIN3B (117037567): glutamate receptor ionotropic, NMDA 3B [K05214]
  SLC1A6 (117038546): solute carrier family 1 (high affinity glutamate/aspartate transporter), member 6 [K05617]
  ATP2A3 (117013297): sarcoplasmic/endoplasmic reticulum calcium ATPase 3 isoform X1 [K05853; EC 7.2.2.10]
  ATP2A2 (117017773): sarcoplasmic/endoplasmic reticulum calcium ATPase 2 [K05853; EC 7.2.2.10]
  ATP2A1 (117019508): sarcoplasmic/endoplasmic reticulum calcium ATPase 1 isoform X1 [K05853; EC 7.2.2.10]
  PLCB1 (117015870): 1-phosphatidylinositol 4,5-bisphosphate phosphodiesterase beta-1 isoform X1 [K05858; EC 3.1.4.11]
  PLCB4 (117015942): 1-phosphatidylinositol 4,5-bisphosphate phosphodiesterase beta-4 isoform X1 [K05858; EC 3.1.4.11]
  PLCB2 (117024110): 1-phosphatidylinositol 4,5-bisphosphate phosphodiesterase beta-2 [K05858; EC 3.1.4.11]
  PLCB3 (117030619): 1-phosphatidylinositol 4,5-bisphosphate phosphodiesterase beta-3 [K05858; EC 3.1.4.11]
  VDAC1 (117016684): voltage-dependent anion-selective channel protein 1 [K05862]
  SLC25A4 (117021321): LOW QUALITY PROTEIN: ADP/ATP translocase 1 [K05863]
  117023833: LOW QUALITY PROTEIN: ADP/ATP translocase 2-like [K05863]
  SLC25A5 (117028369): ADP/ATP translocase 2 [K05863]
  117035497: LOW QUALITY PROTEIN: ADP/ATP translocase 3-like [K05863]
  SLC25A6 (117036658): ADP/ATP translocase 3 [K05863]
  SLC25A31 (117037410): ADP/ATP translocase 4 [K05863]
  RBPJL (117015637): recombining binding protein suppressor of hairless-like protein [K06053]
  RBPJ (117022159): recombining binding protein suppressor of hairless isoform X1 [K06053]
  RELN (117012170): LOW QUALITY PROTEIN: reelin [K06249; EC 3.4.21.-]
  ADRM1 (117015824): proteasomal ubiquitin receptor ADRM1 isoform X1 [K06691]
  PSMD9 (117017517): 26S proteasome non-ATPase regulatory subunit 9 [K06693]
  MTOR (117026614): serine/threonine-protein kinase mTOR [K07203; EC 2.7.11.1]
  NFYA (117016160): nuclear transcription factor Y, alpha [K08064]
  ULK2 (117013180): serine/threonine-protein kinase ULK2 isoform X1 [K08269; EC 2.7.11.1]
  ATG13 (117030128): autophagy-related protein 13 isoform X1 [K08331]
  PIK3R4 (117037157): phosphoinositide 3-kinase regulatory subunit 4 [K08333; EC 2.7.11.1]
  BECN1 (117013838): beclin-1 isoform X1 [K08334]
  BECN2 (117018710): beclin-2 [K08334]
  RORA (117022956): RAR-related orphan receptor alpha [K08532]
  117012310: cytochrome c [K08738]
  117017381: cytochrome c-like [K08738]
  117025500: cytochrome c, testis-specific [K08738]
  117026373: cytochrome c-like [K08738]
  117026697: cytochrome c homolog [K08738]
  117030474: cytochrome c [K08738]
  ERN1 (117013115): serine/threonine-protein kinase/endoribonuclease IRE1 isoform X1 [K08852; EC 2.7.11.1, 3.1.26.-]
  AFG3L2 (117011869): AFG3 family protein [K08956; EC 3.4.24.-]
  XBP1 (117017386): X box-binding protein 1 [K09027]
  MYOD1 (117030600): myogenic factor 3 [K09064]
  PPIF (117036342): peptidyl-prolyl cis-trans isomerase F, mitochondrial [K09565; EC 5.2.1.8]
  SEM1 (117012373): LOW QUALITY PROTEIN: 26S proteasome complex subunit SEM1 [K10881]
  117026307: 26S proteasome complex subunit SEM1 [K10881]
  KAT5 (117029862): histone acetyltransferase KAT5 isoform X1 [K11304; EC 2.3.1.48]
  ATXN3 (117023503): ataxin-3 [K11863; EC 3.4.22.-]
  NOP56 (117015922): nucleolar protein 56 [K14564]
  VDAC2 (117036062): voltage-dependent anion-selective channel protein 2 [K15040]
  VDAC3 (117021686): voltage-dependent anion-selective channel protein 3 isoform X1 [K15041]
  PDYN (117015702): proenkephalin-B [K15840]
  OPA1 (117036445): LOW QUALITY PROTEIN: dynamin-like 120 kDa protein, mitochondrial [K17079; EC 3.6.5.5]
  RB1CC1 (117034148): RB1-inducible coiled-coil protein 1 isoform X1 [K17589]
  TWNK (117035808): twinkle protein, mitochondrial [K17680; EC 5.6.2.3]
  ATG14 (117023813): beclin 1-associated autophagy-related key regulator [K17889]
  ATG2B (117023947): autophagy-related protein 2 homolog B isoform X1 [K17906]
  ATG2A (117030401): LOW QUALITY PROTEIN: autophagy-related protein 2 homolog A [K17906]
  WIPI1 (117013411): WD repeat domain phosphoinositide-interacting protein 1 [K17908]
  WIPI2 (117016698): WD repeat domain phosphoinositide-interacting protein 2 isoform X1 [K17908]
  PUM1 (117026753): pumilio RNA-binding family [K17943]
  PUM2 (117032683): pumilio RNA-binding family [K17943]
  AMBRA1 (117029950): activating molecule in BECN1-regulated autophagy protein 1 [K17985]
  ATXN10 (117028440): ataxin-10 [K19323]
  BEAN1 (117034374): protein BEAN1 [K19324]
  PRKCB (117019414): protein kinase C beta type isoform X1 [K19662; EC 2.7.11.13]
  PRKCG (117035150): protein kinase C gamma type [K19663; EC 2.7.11.13]
  ATG101 (117029312): autophagy-related protein 101 [K19730]
  VLDLR (117031964): very low-density lipoprotein receptor [K20053]
  DAB1 (117027483): disabled homolog 1 [K20054]
  CIC (117034302): capicua transcriptional repressor [K20225]
  MCU (117036103): calcium uniporter protein, mitochondrial [K20858]
  NRBF2 (117036244): nuclear receptor-binding factor 2 [K21246]
  ULK1 (117017538): serine/threonine-protein kinase ULK1 [K21357; EC 2.7.11.1]
  OMA1 (117027772): metalloendopeptidase OMA1, mitochondrial [K23010; EC 3.4.24.-]
  ATXN1 (117026653): ataxin-1 [K23616]
  ATXN1L (117034564): ataxin-1-like [K23616]
  ATXN2 (117017308): ataxin-2 [K23625]
  ATXN2L (117019581): ataxin-2 [K23625]
  FGF14 (117021315): fibroblast growth factor 14 isoform X1 [K23920]
  SPTBN2 (117031253): spectrin beta, non-erythrocytic 2 [K23932]

Name of this pathway: Spinocerebellar ataxia - Rhinolophus ferrumequinum (greater horseshoe bat)
KEGG pathway rfq05017
Class: Human Diseases > Neurodegenerative disease

The autosomal dominant spinocerebellar ataxias (SCAs) are a group of progressive neurodegenerative diseases characterised by loss of balance and motor coordination due to the primary dysfunction of the cerebellum. Compelling evidence points to major aetiological roles for transcriptional dysregulation, protein aggregation and clearance, autophagy, the ubiquitin-proteasome system, alterations of calcium homeostasis, mitochondria defects, toxic RNA gain-of-function mechanisms and eventual cell death with apoptotic features of neurons during SCA disease progression.
